A KEGG organism pathway
Organism: Carlito syrichta (Philippine tarsier) (Eukaryotes > Animals > Mammals > Primates)
Projected from a reference pathway through KEGG orthologs, so not all of it need apply to this organism.

[Interactions and regulation (reference wiring, genes placed by orthology)]
- Methanearsonous acid inhibits SDHA group (SDHA, SDHB, SDHC, SDHD, 103251186 [SDHC]) and COX3 group (COX3, COX1, COX2, COX6B, COX7A2L, COX7AH, 103252018 [COX4], 103266174 [COX4], 103270898 [COX5A], 103266568 [COX5A], 103251688 [COX5B], 103251157 [COX6A], 110595358 [COX6B], 103263084 [COX6B], 110596473 [COX6B], 110596696 [COX6B], 110594497 [COX6B], 110595091 [COX6C], 110596061 [COX6C], 110596332 [COX6C], 110596375 [COX6C], 110596503 [COX6C], 110596727 [COX6C], 103268110 [COX6C], 103276500 [COX7A], 103274382 [COX7B], 103267420 [COX7B], 110594887 [COX8]).
- Dimethylarsinous acid inhibits SDHA group.
- Cadmium inhibits CYTB group (CYTB, 103254098 [UQCRFS1], 103265462 [UQCRFS1], 103272505 [CYC1], 103270632 [QCR1], 103260331 [QCR2], 103249224 [QCR6], 103258555 [QCR7], 103267371 [QCR7], 103259262 [QCR8], 103271686 [QCR9], 103251009 [QCR10]).
- Cadmium indirectly represses expression of SOD1.
- DDT indirectly inhibits SOD1.
- Lead inhibits SOD1 and CAT.
- Benzo[a]pyrene activates AHR.
- AHR induces expression of CYP1A1 and CYP1B1.
- 2,3,7,8-Tetrachlorodibenzodioxin activates AHR.
- 2,2',4,4'-Tetrabromodiphenyl ether indirectly induces expression of the complex of 103253446 [NOX4] + 103277354 [CYBA].
- The complex of 103253446 [NOX4] + 103277354 [CYBA] activates Superoxide.
- 4-(N-Nitrosomethylamino)-1-(3-pyridyl)-1-butanone indirectly induces expression of the complex of 103277354 [CYBA] + NCF1 + NCF2 + NOX1.
- The complex of 103277354 [CYBA] + NCF1 + NCF2 + NOX1 activates Superoxide.
- EGF activates EGFR.
- EGFR activates GRB2 and PIK3R1 group (PIK3R1, PIK3R3, PIK3CD, PIK3CA, PIK3CB).
- GRB2 activates SOS1/SOS2.
- SOS1/SOS2 activates HRAS/KRAS/NRAS.
- HRAS/KRAS/NRAS activates BRAF/RAF1/ARAF and MAPK11 group (MAPK11, MAPK12, MAPK13, MAPK14).
- BRAF/RAF1/ARAF activates MAP2K1/103251709 [MAP2K2] by phosphorylation.
- MAP2K1/103251709 [MAP2K2] activates MAPK1/MAPK3 by phosphorylation.
- MAPK1/MAPK3 activates JUN/FOS.
- MAPK11 group activates JUN/FOS.
- PIK3R1 group activates RAC1/103264336 [RAC1].
- PIK3R1 group activates Phosphatidylinositol-3,4,5-trisphosphate.
- RAC1/103264336 [RAC1] activates the complex of 103277354 [CYBA] + NCF1 + NCF2 + NOX1.
- Phosphatidylinositol-3,4,5-trisphosphate inhibits PTEN by dephosphorylation.
- Phosphatidylinositol-3,4,5-trisphosphate activates AKT1/AKT2/103254239 [AKT] and PDPK1.
- AKT1/AKT2/103254239 [AKT] inhibits FOXO3 by phosphorylation.
- PDPK1 activates AKT1/AKT2/103254239 [AKT] by phosphorylation.
- HGF activates MET.
- MET activates PIK3R1 group and GRB2.
- Benzo[a]pyrene indirectly induces expression of the complex of 103277354 [CYBA] + NCF1 + NCF2 + NOX1.
- Reactive oxygen species inhibits PTEN, PTPN1, PTPRJ group (PTPRJ, ACP1, PTPN11, 103253614 [ACP1], 103253724 [ACP1], 103268179 [ACP1]) and KEAP1.
- Reactive oxygen species activates MAP3K5, CHUK/IKBKB/IKBKG, PLD1/PLD2, MAP3K14 and HIF1A.
- MAP3K5 activates MAP2K4/MAP2K7 and MAPK11 group.
- MAP2K4/MAP2K7 activates MAPK9/MAPK8/MAPK10 by phosphorylation.
- MAPK9/MAPK8/MAPK10 activates JUN/FOS.
- PTPN1 inhibits MET by dephosphorylation.
- PTPRJ group inhibits SRC and PTK2.
- SRC activates ABL1/ABL2.
- SRC activates PRKCD by phosphorylation.
- PRKCD activates PRKD3/PRKD2/PRKD1 by phosphorylation.
- PRKD3/PRKD2/PRKD1 activates CHUK/IKBKB/IKBKG.
- CHUK/IKBKB/IKBKG phosphorylates NFKBIA.
- ABL1/ABL2 activates PRKD3/PRKD2/PRKD1 by phosphorylation.
- MAP3K14 activates RELA/NFKB1.
- PLD1/PLD2 activates PRKD3/PRKD2/PRKD1.
- KEAP1 inhibits NFE2L2.
- NFE2L2 induces expression of NQO1, HMOX1 and AKR1A1 group (AKR1A1, 103261880 [AKR1C3], 103261879 [AKR1C3], 103261882 [AKR1C3], 103261883 [AKR1C3], 103263300 [AKR1C3], 103263298 [AKR1C3]).
- The complex of HIF1A + ARNT induces expression of VEGFA.

[Genes]
- MGST2 (103259883): microsomal glutathione S-transferase 2 isoform X1 [K00799; EC 2.5.1.18]
- 103260052: glutathione S-transferase A3 isoform X1 [K00799; EC 2.5.1.18]
- 103260053: glutathione S-transferase A1-like [K00799; EC 2.5.1.18]
- 103260054: glutathione S-transferase A1-like [K00799; EC 2.5.1.18]
- 103260055: glutathione S-transferase A2-like [K00799; EC 2.5.1.18]
- 103260057: glutathione S-transferase A3-like [K00799; EC 2.5.1.18]
- 103260058: glutathione S-transferase A4 isoform X1 [K00799; EC 2.5.1.18]
- 103260062: glutathione S-transferase A3-like [K00799; EC 2.5.1.18]
- 103260063: glutathione S-transferase alpha-4-like [K00799; EC 2.5.1.18]
- 103269077: glutathione S-transferase Mu 2 isoform X1 [K00799; EC 2.5.1.18]
- GSTM3 (103269078): glutathione S-transferase Mu 3 isoform X1 [K00799; EC 2.5.1.18]
- 103260836: glutathione S-transferase theta-4-like [K00799; EC 2.5.1.18]
- 103271334: glutathione S-transferase theta-2B-like isoform X1 [K00799; EC 2.5.1.18]
- 103271335: glutathione S-transferase theta-1 isoform X1 [K00799; EC 2.5.1.18]
- GSTO2 (103263407): glutathione S-transferase omega-2 isoform X1 [K00799; EC 2.5.1.18]
- GSTO1 (103263410): glutathione S-transferase omega-1 isoform X2 [K00799; EC 2.5.1.18]
- 103263427: glutathione S-transferase Mu 1 isoform X1 [K00799; EC 2.5.1.18]
- 103263433: glutathione S-transferase Mu 2-like [K00799; EC 2.5.1.18]
- 103255107: microsomal glutathione S-transferase 1 [K00799; EC 2.5.1.18]
- MGST3 (103273648): microsomal glutathione S-transferase 3 isoform X1 [K00799; EC 2.5.1.18]
- 103269085: glutathione S-transferase Mu 2 isoform X1 [K00799; EC 2.5.1.18]
- 103269084: glutathione S-transferase Mu 2-like [K00799; EC 2.5.1.18]
- 103271348: LOW QUALITY PROTEIN: glutathione S-transferase theta-3-like [K00799; EC 2.5.1.18]
- 103277301: glutathione S-transferase theta-4 [K00799; EC 2.5.1.18]
- ND1 (7944474): NADH dehydrogenase subunit 1 [K03878; EC 7.1.1.2]
- ND2 (7944462): NADH dehydrogenase subunit 2 [K03879; EC 7.1.1.2]
- ND3 (7944463): NADH dehydrogenase subunit 3 [K03880; EC 7.1.1.2]
- ND4 (7944470): NADH dehydrogenase subunit 4 [K03881; EC 7.1.1.2]
- ND4L (7944467): NADH dehydrogenase subunit 4L [K03882; EC 7.1.1.2]
- ND5 (7944472): NADH dehydrogenase subunit 5 [K03883; EC 7.1.1.2]
- ND6 (7944471): NADH dehydrogenase subunit 6 [K03884; EC 7.1.1.2]
- NDUFV1 (103251659): NADH dehydrogenase [ubiquinone] flavoprotein 1, mitochondrial isoform X1 [K03942; EC 7.1.1.2]
- NDUFV2 (103258337): NADH dehydrogenase [ubiquinone] flavoprotein 2, mitochondrial isoform X1 [K03943; EC 7.1.1.2]
- NDUFV3 (103272691): NADH dehydrogenase [ubiquinone] flavoprotein 3, mitochondrial isoform X1 [K03944]
- 110596544: NADH dehydrogenase (ubiquinone) 1 alpha subcomplex subunit 1 [K03945]
- NDUFA1 (103276211): NADH dehydrogenase [ubiquinone] 1 alpha subcomplex subunit 1 [K03945]
- 103265401: NADH dehydrogenase (ubiquinone) 1 alpha subcomplex subunit 2 [K03946]
- NDUFA2 (103277104): NADH dehydrogenase [ubiquinone] 1 alpha subcomplex subunit 2 isoform X3 [K03946]
- NDUFA3 (103276463): NADH dehydrogenase [ubiquinone] 1 alpha subcomplex subunit 3 isoform X1 [K03947]
- COXFA4 (103249583): cytochrome c oxidase subunit NDUFA4 isoform X1 [K03948]
- COXFA4L2 (103256865): NADH dehydrogenase [ubiquinone] 1 alpha subcomplex subunit 4-like 2 [K03948]
- 103250410: NADH dehydrogenase (ubiquinone) 1 alpha subcomplex subunit 5 [K03949]
- 103262643: NADH dehydrogenase (ubiquinone) 1 alpha subcomplex subunit 5 [K03949]
- 103253105: NADH dehydrogenase (ubiquinone) 1 alpha subcomplex subunit 5 [K03949]
- NDUFA5 (103259404): NADH dehydrogenase [ubiquinone] 1 alpha subcomplex subunit 5 isoform X1 [K03949]
- 103276353: NADH dehydrogenase (ubiquinone) 1 alpha subcomplex subunit 5 [K03949]
- NDUFA6 (103264348): NADH dehydrogenase [ubiquinone] 1 alpha subcomplex subunit 6 [K03950]
- NDUFA7 (103266338): NADH dehydrogenase [ubiquinone] 1 alpha subcomplex subunit 7 [K03951]
- NDUFA8 (103259129): NADH dehydrogenase [ubiquinone] 1 alpha subcomplex subunit 8 isoform X1 [K03952]
- 103275551: NADH dehydrogenase (ubiquinone) 1 alpha subcomplex subunit 9 [K03953]
- NDUFA10 (103271430): NADH dehydrogenase [ubiquinone] 1 alpha subcomplex subunit 10, mitochondrial [K03954]
- NDUFAB1 (103257860): acyl carrier protein, mitochondrial [K03955]
- NDUFA11 (103266003): NADH dehydrogenase [ubiquinone] 1 alpha subcomplex subunit 11 [K03956]
- 103256260: NADH dehydrogenase (ubiquinone) 1 alpha subcomplex subunit 12 [K11352]
- NDUFA13 (103262897): NADH dehydrogenase [ubiquinone] 1 alpha subcomplex subunit 13 [K11353]
- NDUFB1 (110594486): NADH dehydrogenase [ubiquinone] 1 beta subcomplex subunit 1 [K03957]
- 103271180: NADH dehydrogenase (ubiquinone) 1 beta subcomplex subunit 2 [K03958]
- NDUFB3 (103273362): NADH dehydrogenase [ubiquinone] 1 beta subcomplex subunit 3 [K03959]
- NDUFB4 (103256427): NADH dehydrogenase [ubiquinone] 1 beta subcomplex subunit 4 [K03960]
- NDUFB5 (103262863): NADH dehydrogenase [ubiquinone] 1 beta subcomplex subunit 5, mitochondrial isoform X1 [K03961]
- NDUFB6 (103263506): NADH dehydrogenase [ubiquinone] 1 beta subcomplex subunit 6 isoform X1 [K03962]
- NDUFB7 (103261895): NADH dehydrogenase [ubiquinone] 1 beta subcomplex subunit 7 [K03963]
- NDUFB9 (103261731): NADH dehydrogenase [ubiquinone] 1 beta subcomplex subunit 9 isoform X1 [K03965]
- NDUFB10 (103250117): NADH dehydrogenase [ubiquinone] 1 beta subcomplex subunit 10 [K03966]
- NDUFB11 (103252786): NADH dehydrogenase [ubiquinone] 1 beta subcomplex subunit 11, mitochondrial [K11351]
- NDUFS1 (103262943): NADH-ubiquinone oxidoreductase 75 kDa subunit, mitochondrial isoform X1 [K03934; EC 7.1.1.2]
- NDUFS2 (103260252): NADH dehydrogenase [ubiquinone] iron-sulfur protein 2, mitochondrial isoform X1 [K03935; EC 7.1.1.2]
- NDUFS3 (103253931): NADH dehydrogenase [ubiquinone] iron-sulfur protein 3, mitochondrial [K03936; EC 7.1.1.2]
- NDUFS4 (103258126): NADH dehydrogenase [ubiquinone] iron-sulfur protein 4, mitochondrial isoform X1 [K03937]
- NDUFS5 (103266780): NADH dehydrogenase [ubiquinone] iron-sulfur protein 5 [K03938]
- 103267568: NADH dehydrogenase (ubiquinone) Fe-S protein 5 [K03938]
- NDUFS6 (103252583): NADH dehydrogenase [ubiquinone] iron-sulfur protein 6, mitochondrial [K03939]
- NDUFS7 (103250207): NADH dehydrogenase [ubiquinone] iron-sulfur protein 7, mitochondrial [K03940; EC 7.1.1.2]
- 103271841: NADH dehydrogenase [ubiquinone] iron-sulfur protein 8, mitochondrial-like [K03941; EC 7.1.1.2]
- NDUFC1 (103252346): NADH dehydrogenase [ubiquinone] 1 subunit C1, mitochondrial [K03967]
- NDUFC2 (103271254): NADH dehydrogenase [ubiquinone] 1 subunit C2 isoform X1 [K03968]
- SDHA (103275417): succinate dehydrogenase [ubiquinone] flavoprotein subunit, mitochondrial [K00234; EC 1.3.5.1]
- SDHB (103257385): succinate dehydrogenase [ubiquinone] iron-sulfur subunit, mitochondrial isoform X1 [K00235; EC 1.3.5.1]
- 103251186: succinate dehydrogenase (ubiquinone) cytochrome b560 subunit [K00236]
- SDHC (103260260): succinate dehydrogenase cytochrome b560 subunit, mitochondrial isoform X1 [K00236]
- SDHD (103268018): succinate dehydrogenase [ubiquinone] cytochrome b small subunit, mitochondrial isoform X1 [K00237]
- 103254098: LOW QUALITY PROTEIN: cytochrome b-c1 complex subunit Rieske, mitochondrial [K00411; EC 7.1.1.8]
- 103265462: cytochrome b-c1 complex subunit Rieske, mitochondrial isoform X1 [K00411; EC 7.1.1.8]
- CYTB (7944473): cytochrome b [K00412]
- 103272505: ubiquinol-cytochrome c reductase cytochrome c1 subunit [K00413]
- 103270632: ubiquinol-cytochrome c reductase core subunit 1 [K00414]
- 103260331: ubiquinol-cytochrome c reductase core subunit 2 [K00415]
- 103249224: ubiquinol-cytochrome c reductase subunit 6 [K00416]
- 103258555: ubiquinol-cytochrome c reductase subunit 7 [K00417]
- 103267371: ubiquinol-cytochrome c reductase subunit 7 [K00417]
- 103259262: ubiquinol-cytochrome c reductase subunit 8 [K00418]
- 103271686: ubiquinol-cytochrome c reductase subunit 9 [K00419]
- 103251009: ubiquinol-cytochrome c reductase subunit 10 [K00420]
- COX3 (7944464): cytochrome c oxidase subunit III [K02262]
- COX1 (7944468): cytochrome c oxidase subunit I [K02256; EC 7.1.1.9]
- COX2 (7944469): cytochrome c oxidase subunit II [K02261]
- 103252018: cytochrome c oxidase subunit 4 [K02263]
- 103266174: cytochrome c oxidase subunit 4 [K02263]
- 103270898: cytochrome c oxidase subunit 5a [K02264]
- 103266568: cytochrome c oxidase subunit 5a [K02264]
- 103251688: cytochrome c oxidase subunit 5b [K02265]
- 103251157: cytochrome c oxidase subunit 6a [K02266]
- 110595358: cytochrome c oxidase subunit 6b [K02267]
- 103263084: cytochrome c oxidase subunit 6b [K02267]
- COX6B (103273566): cytochrome c oxidase subunit 6B1-like [K02267]
- 110596473: cytochrome c oxidase subunit 6b [K02267]
- 110596696: cytochrome c oxidase subunit 6b [K02267]
- 110594497: cytochrome c oxidase subunit 6b [K02267]
- 110595091: cytochrome c oxidase subunit 6c [K02268]
- 110596061: cytochrome c oxidase subunit 6c [K02268]
- 110596332: cytochrome c oxidase subunit 6c [K02268]
- 110596375: cytochrome c oxidase subunit 6c [K02268]
- 110596503: cytochrome c oxidase subunit 6c [K02268]
- 110596727: cytochrome c oxidase subunit 6c [K02268]
- 103268110: cytochrome c oxidase subunit 6c [K02268]
- COX7A2L (103273442): cytochrome c oxidase subunit 7a [K02270]
- COX7AH (103276236): cytochrome c oxidase subunit 7A1, mitochondrial [K02270]
- 103276500: cytochrome c oxidase subunit 7a [K02270]
- 103274382: cytochrome c oxidase subunit 7b [K02271]
- 103267420: cytochrome c oxidase subunit 7b [K02271]
- 110594887: cytochrome c oxidase subunit 8 [K02273]
- ATP5F1A (103267388): ATP synthase subunit alpha, mitochondrial isoform X1 [K02132]
- 103251114: ATP synthase subunit beta, mitochondrial-like isoform X1 [K02133; EC 7.1.2.2]
- ATP5F1B (103275145): ATP synthase subunit beta, mitochondrial [K02133; EC 7.1.2.2]
- ATP5F1C (103276345): ATP synthase subunit gamma, mitochondrial isoform X1 [K02136]
- ATP5F1E (103270009): ATP synthase subunit epsilon, mitochondrial [K02135]
- 110594963: F-type H+-transporting ATPase subunit epsilon [K02135]
- 110596205: F-type H+-transporting ATPase subunit epsilon [K02135]
- 110596280: F-type H+-transporting ATPase subunit epsilon [K02135]
- 110594496: F-type H+-transporting ATPase subunit epsilon [K02135]
- ATP6 (7944466): ATP synthase F0 subunit 6 [K02126]
- ATP5PB (103271456): ATP synthase F(0) complex subunit B1, mitochondrial [K02127]
- ATP5MC2 (103251673): ATP synthase F(0) complex subunit C2, mitochondrial [K02128]
- ATP5MC3 (103253408): ATP synthase F(0) complex subunit C3, mitochondrial isoform X1 [K02128]
- ATP5MC1 (103264736): ATP synthase F(0) complex subunit C1, mitochondrial [K02128]
- ATP5PD (103275931): ATP synthase subunit d, mitochondrial isoform X1 [K02138]
- ATP5PO (103275990): ATP synthase subunit O, mitochondrial [K02137]
- 103276196: F-type H+-transporting ATPase subunit O [K02137]
- ATP5PF (103267552): ATP synthase-coupling factor 6, mitochondrial isoform X1 [K02131]
- ATP8 (7944465): ATP synthase F0 subunit 8 [K02125]
- SOD2 (103276928): superoxide dismutase [Mn], mitochondrial isoform X1 [K04564; EC 1.15.1.1]
- VDAC1 (103268316): voltage-dependent anion-selective channel protein 1 isoform X2 [K05862]
- VDAC2 (103263904): voltage-dependent anion-selective channel protein 2 isoform X2 [K15040]
- VDAC3 (103257263): voltage-dependent anion-selective channel protein 3 isoform X1 [K15041]
- SLC25A4 (103252175): ADP/ATP translocase 1 [K05863]
- 103268812: solute carrier family 25 (mitochondrial adenine nucleotide translocator), member 4/5/6/31 [K05863]
- SLC25A5 (103276203): LOW QUALITY PROTEIN: ADP/ATP translocase 2 [K05863]
- 103254788: peptidyl-prolyl cis-trans isomerase F, mitochondrial [K09565; EC 5.2.1.8]
- 103258177: LOW QUALITY PROTEIN: peptidyl-prolyl cis-trans isomerase F, mitochondrial-like [K09565; EC 5.2.1.8]
- SOD1 (103250291): superoxide dismutase [Cu-Zn] isoform X2 [K04565; EC 1.15.1.1]
- CAT (103258675): catalase isoform X2 [K03781; EC 1.11.1.6]
- 103257332: sulfate anion transporter 1-like [K14700]
- SLC26A2 (103263372): sulfate transporter [K14701]
- SLC26A6 (103270629): solute carrier family 26 member 6 [K14704]
- SLC26A9 (103266394): solute carrier family 26 member 9 [K14706]
- CYP1A2 (103271647): cytochrome P450 1A2 [K07409; EC 1.14.14.1]
- CYP2E1 (103265545): cytochrome P450 2E1 [K07415; EC 1.14.14.-]
- CYP2F1 (103259623): cytochrome P450 2F5 [K07416; EC 1.14.14.1]
- CYP1A1 (103271646): cytochrome P450 1A1 isoform X1 [K07408; EC 1.14.14.1]
- CYP1B1 (103271895): cytochrome P450 1B1 [K07410; EC 1.14.14.1]
- EPHX1 (103269955): epoxide hydrolase 1 [K01253; EC 3.3.2.9]
- EPHX2 (103250514): bifunctional epoxide hydrolase 2 [K08726; EC 3.3.2.10, 3.1.3.76]
- EPHX3 (103260731): epoxide hydrolase 3 [K22368; EC 3.3.2.10]
- EPHX4 (103270752): epoxide hydrolase 4 [K22369; EC 3.3.-.-]
- AKR1A1 (103271363): alcohol dehydrogenase [NADP(+)] [K00002; EC 1.1.1.2]
- 103261880: prostaglandin F synthase 1-like [K04119; EC 1.1.1.51, 1.1.1.188, 1.1.1.213, 1.1.1.357]
- 103261879: prostaglandin F synthase 1-like [K04119; EC 1.1.1.51, 1.1.1.188, 1.1.1.213, 1.1.1.357]
- 103261882: putative aldo-keto reductase family 1 member C8 [K04119; EC 1.1.1.51, 1.1.1.188, 1.1.1.213, 1.1.1.357]
- 103261883: aldo-keto reductase family 1 member C3-like [K04119; EC 1.1.1.51, 1.1.1.188, 1.1.1.213, 1.1.1.357]
- 103263300: aldo-keto reductase family 1 member C23-like protein [K04119; EC 1.1.1.51, 1.1.1.188, 1.1.1.213, 1.1.1.357]
- 103263298: aldo-keto reductase family 1 member C3-like [K04119; EC 1.1.1.51, 1.1.1.188, 1.1.1.213, 1.1.1.357]
- NQO1 (103272538): NAD(P)H dehydrogenase [quinone] 1 isoform X1 [K00355; EC 1.6.5.2]
- 103260442: carbonyl reductase [NADPH] 1 isoform X1 [K00079; EC 1.1.1.184, 1.1.1.189, 1.1.1.197]
- AHR (103272879): aryl hydrocarbon receptor [K09093]
- LPO (103266721): lactoperoxidase isoform X1 [K12550; EC 1.11.1.7]
- 103253446: NADPH oxidase 4 [K21423; EC 1.6.3.-]
- 103277354: cytochrome b-245 light chain [K08009]
- NOX1 (103266034): NADPH oxidase 1 isoform X1 [K08008]
- NCF1 (103270043): LOW QUALITY PROTEIN: neutrophil cytosol factor 1 [K08011]
- NCF2 (103276970): neutrophil cytosol factor 2 [K08010]
- EGF (103267942): LOW QUALITY PROTEIN: pro-epidermal growth factor [K04357]
- EGFR (103268107): epidermal growth factor receptor [K04361; EC 2.7.10.1]
- HGF (103249922): hepatocyte growth factor isoform X1 [K05460]
- MET (103268739): hepatocyte growth factor receptor isoform X2 [K05099; EC 2.7.10.1]
- GRB2 (103275922): growth factor receptor-bound protein 2 isoform X1 [K04364]
- SOS1 (103270607): son of sevenless homolog 1 isoform X1 [K03099]
- SOS2 (103276422): son of sevenless homolog 2 isoform X2 [K03099]
- HRAS (103250130): GTPase HRas isoform X1 [K02833]
- KRAS (103263630): GTPase KRas isoform X2 [K07827]
- NRAS (103259236): GTPase NRas [K07828]
- ARAF (103270865): serine/threonine-protein kinase A-Raf isoform X1 [K08845; EC 2.7.11.1]
- BRAF (103271179): serine/threonine-protein kinase B-raf [K04365; EC 2.7.11.1]
- RAF1 (103263745): RAF proto-oncogene serine/threonine-protein kinase isoform X3 [K04366; EC 2.7.11.1]
- MAP2K1 (103277453): dual specificity mitogen-activated protein kinase kinase 1 [K04368; EC 2.7.12.2]
- 103251709: dual specificity mitogen-activated protein kinase kinase 2 [K04369; EC 2.7.12.2]
- MAPK1 (103265435): mitogen-activated protein kinase 1 isoform X1 [K04371; EC 2.7.11.24]
- MAPK3 (103274188): mitogen-activated protein kinase 3 [K04371; EC 2.7.11.24]
- MAP3K5 (103256327): mitogen-activated protein kinase kinase kinase 5 [K04426; EC 2.7.11.25]
- MAP2K4 (103274589): dual specificity mitogen-activated protein kinase kinase 4 isoform X1 [K04430; EC 2.7.12.2]
- MAP2K7 (103251143): dual specificity mitogen-activated protein kinase kinase 7 [K04431; EC 2.7.12.2]
- MAPK9 (103252280): mitogen-activated protein kinase 9 isoform X1 [K04440; EC 2.7.11.24]
- MAPK8 (103272968): mitogen-activated protein kinase 8 isoform X5 [K04440; EC 2.7.11.24]
- MAPK10 (103255312): mitogen-activated protein kinase 10 isoform X1 [K04440; EC 2.7.11.24]
- MAPK11 (103249454): mitogen-activated protein kinase 11 [K04441; EC 2.7.11.24]
- MAPK12 (103249455): mitogen-activated protein kinase 12 [K04441; EC 2.7.11.24]
- MAPK13 (103263392): mitogen-activated protein kinase 13 [K04441; EC 2.7.11.24]
- MAPK14 (103263391): mitogen-activated protein kinase 14 [K04441; EC 2.7.11.24]
- JUN (103274529): transcription factor AP-1 [K04448]
- FOS (103266527): proto-oncogene c-Fos [K04379]
- PIK3R1 (103262537): phosphatidylinositol 3-kinase regulatory subunit alpha isoform X2 [K02649]
- PIK3R3 (103272136): phosphatidylinositol 3-kinase regulatory subunit gamma isoform X2 [K02649]
- PIK3CD (103251553): phosphatidylinositol 4,5-bisphosphate 3-kinase catalytic subunit delta isoform isoform X1 [K00922; EC 2.7.1.153]
- PIK3CA (103266233): phosphatidylinositol 4,5-bisphosphate 3-kinase catalytic subunit alpha isoform [K00922; EC 2.7.1.153]
- PIK3CB (103276054): phosphatidylinositol 4,5-bisphosphate 3-kinase catalytic subunit beta isoform isoform X2 [K00922; EC 2.7.1.153]
- 103264336: ras-related C3 botulinum toxin substrate 1 [K04392]
- RAC1 (103273938): ras-related C3 botulinum toxin substrate 1 [K04392]
- PDPK1 (103265584): 3-phosphoinositide-dependent protein kinase 1 [K06276; EC 2.7.11.1]
- AKT1 (103257728): LOW QUALITY PROTEIN: RAC-alpha serine/threonine-protein kinase [K04456; EC 2.7.11.1]
- 103254239: RAC-gamma serine/threonine-protein kinase [K04456; EC 2.7.11.1]
- AKT2 (103263958): RAC-beta serine/threonine-protein kinase [K04456; EC 2.7.11.1]
- FOXO3 (103265323): forkhead box protein O3 [K09408]
- PTPN1 (103262955): tyrosine-protein phosphatase non-receptor type 1 isoform X1 [K05696; EC 3.1.3.48]
- PTEN (103274296): phosphatidylinositol 3,4,5-trisphosphate 3-phosphatase and dual-specificity protein phosphatase PTEN isoform X1 [K01110; EC 3.1.3.16, 3.1.3.48, 3.1.3.67]
- CHUK (103263189): inhibitor of nuclear factor kappa-B kinase subunit alpha [K04467; EC 2.7.11.10]
- IKBKB (103256847): inhibitor of nuclear factor kappa-B kinase subunit beta isoform X1 [K07209; EC 2.7.11.10]
- IKBKG (103255498): NF-kappa-B essential modulator [K07210]
- NFKBIA (103273993): NF-kappa-B inhibitor alpha [K04734]
- RELA (103252103): transcription factor p65 [K04735]
- NFKB1 (103274648): nuclear factor NF-kappa-B p105 subunit isoform X1 [K02580]
- PRKCD (103268097): protein kinase C delta type isoform X1 [K06068; EC 2.7.11.13]
- PTPRJ (103252480): receptor-type tyrosine-protein phosphatase eta [K05698; EC 3.1.3.48]
- ACP1 (103251228): low molecular weight phosphotyrosine protein phosphatase [K14394; EC 3.1.3.2, 3.1.3.48]
- 103253614: LOW QUALITY PROTEIN: low molecular weight phosphotyrosine protein phosphatase-like [K14394; EC 3.1.3.2, 3.1.3.48]
- 103253724: LOW QUALITY PROTEIN: low molecular weight phosphotyrosine protein phosphatase-like [K14394; EC 3.1.3.2, 3.1.3.48]
- 103268179: LOW QUALITY PROTEIN: low molecular weight phosphotyrosine protein phosphatase-like [K14394; EC 3.1.3.2, 3.1.3.48]
- PTPN11 (103276181): tyrosine-protein phosphatase non-receptor type 11 [K07293; EC 3.1.3.48]
- SRC (103273857): proto-oncogene tyrosine-protein kinase Src [K05704; EC 2.7.10.2]
- ABL1 (103258968): tyrosine-protein kinase ABL1 [K06619; EC 2.7.10.2]
- ABL2 (103267546): Abelson tyrosine-protein kinase 2 isoform X1 [K08887; EC 2.7.10.2]
- PRKD3 (103261048): serine/threonine-protein kinase D3 [K06070; EC 2.7.11.13]
- PRKD2 (103271434): serine/threonine-protein kinase D2 [K06070; EC 2.7.11.13]
- PRKD1 (103267886): serine/threonine-protein kinase D1 isoform X1 [K06070; EC 2.7.11.13]
- PTK2 (103249709): focal adhesion kinase 1 isoform X1 [K05725; EC 2.7.10.2]
- PLD1 (103263213): phospholipase D1 [K01115; EC 3.1.4.4]
- PLD2 (103276554): phospholipase D2 isoform X1 [K01115; EC 3.1.4.4]
- MAP3K14 (103262848): mitogen-activated protein kinase kinase kinase 14 [K04466; EC 2.7.11.25]
- HIF1A (103272922): hypoxia-inducible factor 1-alpha isoform X2 [K08268]
- ARNT (103251386): aryl hydrocarbon receptor nuclear translocator [K09097]
- VEGFA (103262949): vascular endothelial growth factor A isoform X2 [K05448]
- KEAP1 (103252292): kelch-like ECH-associated protein 1 [K10456]
- NFE2L2 (103263178): nuclear factor erythroid 2-related factor 2 isoform X1 [K05638]
- HMOX1 (103251005): heme oxygenase 1 [K00510; EC 1.14.14.18]

[Compounds on the reference map, across all species]
H2O; NAD+; NADPH; NADP+; Oxygen; S-Adenosyl-L-methionine; S-Adenosyl-L-homocysteine; Iron; Hydrogen peroxide; Glutathione; Copper; Acetaldehyde; Glutathione disulfide; Phenol; Nickel; Ethanol; p-Benzoquinone; Hydroquinone; Superoxide; Estradiol-17beta; Benzene; Cadmium; Benzene oxide; p-Benzosemiquinone; Pentachlorophenol; Benzene-1,2,4-triol; Tetrachlorohydroquinone; N-Hydroxy-4-aminobiphenyl; DDT; 2-Hydroxyestradiol; Semiquinone; Phosphatidylinositol-3,4,5-trisphosphate; Chromium; Arsenic; Lead; Methylarsonate; Methanearsonous acid; Cacodylate; Benzo[a]pyrene; 2,3,7,8-Tetrachlorodibenzodioxin; 4-Aminobiphenyl; 4-Hydroxy-17beta-estradiol; Benzo[a]pyrene-7,8-oxide; Benzo[a]pyrene-7,8-dihydrodiol; 2-Amino-1-methyl-6-phenylimidazo[4,5-b]pyridine; 4-(N-Nitrosomethylamino)-1-(3-pyridyl)-1-butanone; Hydroxyl radical; 2,2',4,4'-Tetrabromodiphenyl ether; Chloranil; Cobalt; Dimethylarsinous acid; 4-Nitrosobiphenyl; Hydronitroxide radical; Benzo[a]pyrene-7,8-diol; Benzo[a]pyrene-7,8-dione; 17beta-Estradiol-2,3-quinone; Reactive oxygen species

The pathway described above: Chemical carcinogenesis - reactive oxygen species - Carlito syrichta (Philippine tarsier)
KEGG pathway csyr05208
Class: Human Diseases > Cancer: overview

It is well established that cancer is a multi-step process which involves initiation, promotion and progression. Chemical carcinogens can alter any of these processes to induce their carcinogenic effects. In the majority of instances, chemical carcinogens, directly or after xenobiotic metabolism, induce DNA damage and act in a 'genotoxic' manner. There is, however, a group of carcinogens that induce cancer via nongenotoxic mechanisms. The biochemical modes of action for nongenotoxic carcinogens are diverse, one example of which is induction of oxidative stress. Trace metals and organic xenobiotics are typical classes of environmental pollutants with prooxidant effects. Trace metals generate reactive oxygen species (ROS) depending on their ability to lose electrons and catalyze Haber Weiss and Fenton reactions. ROS are also generated due to induction of various cytochrome P450 isoenzymes during detoxification of chemical carcinogens. Increased ROS generation often has been linked to DNA damage that can lead to mutations and may, therefore, play an important role in the initiation and progression of multistage carcinogenesis. Besides causing DNA damage, ROS further induce multiple intracellular signaling pathways, notably NF-kappa B, JNK/SAPK/p38, as well as Erk/MAPK. These signaling routes can lead to transcriptional induction of target genes that could promote proliferation or confer apoptosis resistance to exposed cells.

[Related pathways]
- Oxidative phosphorylation; Metabolism of xenobiotics by cytochrome P450; MAPK signaling pathway; NF-kappa B signaling pathway; HIF-1 signaling pathway; PI3K-Akt signaling pathway; VEGF signaling pathway; Chemical carcinogenesis - receptor activation; Renal cell carcinoma; Prostate cancer; Bladder cancer; Acute myeloid leukemia; Small cell lung cancer; Non-small cell lung cancer; Breast cancer; Hepatocellular carcinoma
